# Steroid biosynthesis - Mycolicibacterium arabiense
KEGG pathway marz00100
Organism: Mycolicibacterium arabiense (Prokaryotes > Bacteria > Actinomycetota > Mycolicibacterium)
Derived from the reference map by orthology, which does not show that the pathway is active here.
Class: Metabolism > Lipid metabolism

Reactions
Obtusifoliol => 4alpha-Methyl-5alpha-ergosta-8,14,24(28)-trien-3beta-ol. Obtusifoliol + 3 [Reduced NADPH---hemoprotein reductase] + 3 Oxygen <=> 4alpha-Methyl-5alpha-ergosta-8,14,24(28)-trien-3beta-ol + Formate + 3 [Oxidized NADPH---hemoprotein reductase] + 4 H2O (R05731, EC 1.14.14.154). Catalysed by sterol 14alpha-demethylase: MARA_49270.
Lanosterol => 4,4-Dimethyl-5alpha-cholesta-8,14,24-trien-3beta-ol. Lanosterol + 3 [Reduced NADPH---hemoprotein reductase] + 3 Oxygen <=> 4,4-Dimethyl-5alpha-cholesta-8,14,24-trien-3beta-ol + Formate + 3 [Oxidized NADPH---hemoprotein reductase] + 4 H2O (R05640, EC 1.14.14.154). Catalysed by sterol 14alpha-demethylase: MARA_49270.
Lanosterol => 4,4-Dimethyl-5alpha-cholesta-8,14,24-trien-3beta-ol. Lanosterol + 6 Reduced ferredoxin + 6 H+ + 3 Oxygen <=> 4,4-Dimethyl-5alpha-cholesta-8,14,24-trien-3beta-ol + Formate + 6 Oxidized ferredoxin + 4 H2O (R12323, EC 1.14.15.36). Catalysed by sterol 14alpha-demethylase: MARA_49270.
